One subsystem of Xam_BiGG_full_media (davidoctaviobotero/Xpm_metabolic_model), a genome-scale metabolic model of Xanthomonas phaseoli pv. manihotis str. CIO151: 3 reactions and 6 genes.
The model file names no subsystems; reactions are grouped by the subsystem or pathway that their identifiers have in BiGG, VMH, KEGG or MetaCyc, so a group may be only a fragment of its pathway.

1. 2-dehydropantoate formaldehyde-lyase (3-methyl-2-oxobutanoate-forming), EC 2.1.2.11, 4.1.2.12
   3-Methyl-2-oxobutanoate + Formaldehyde <=> 2-Dehydropantoate  (cytosol)
   Genes: 1185660.4.peg.495

2. Aldehyde dehydrogenase  3 aminopropanal  NAD, EC 1.2.1, 1.2.1.19, 1.2.1.3
   2 H+ + Beta-Alanine + NADH <=> H2O + NAD+ + 3 Aminopropanal C3H8NO  (cytosol)
   Genes: 1185660.4.peg.4080 or 1185660.4.peg.911 or 1185660.4.peg.4079 or 1185660.4.peg.4081

3. 2,3-Dihydroxy-3-methylbutanoate:NADP+ oxidoreductase (isomerizing), chloroplast, EC 1.1.1.383, 1.1.1.86
   NADPH + H+ + (S)-2-Acetolactate <=> NADP+ + (R)-2,3-Dihydroxy-3-methylbutanoate  (cytosol)
   Genes: 1185660.4.peg.3280 or 1185660.4.peg.3280

Subsystem: Pantothenate and CoA biosynthesis